Brown-Vialetto-Van Laere syndrome 2
Mus musculus, Rat Genome Database disease ontology annotations

A Brown-Vialetto-Van Laere syndrome that is characterized by early childhood onset of sensorineural deafness, bulbar dysfunction, and severe diffuse muscle weakness and wasting of the upper and lower limbs and axial muscles, resulting in respiratory insufficiency and that has material basis in homozygous or compound heterozygous mutation in the SLC52A2 gene on chromosome 8q24.

Identifier: DOID:0080786
Synonyms: BVVLS2; riboflavin transporter deficiency, type 2; RTD2; SCABD2; spinocerebellar ataxia with blindness and deafness 2
Parent terms: is a Brown-Vialetto-Van Laere syndrome; is a autosomal recessive disease
Evidence codes: ISO sequence orthology

Genes annotated directly (2):
- Pex6 (peroxisomal biogenesis factor 6): ISO from ClinVar PMID:10408779
- Slc52a2 (solute carrier protein 52, member 2): ISO from OMIM; ISO from ClinVar PMID:10797435; ISO from ClinVar PMID:16199547
